Organism: Pedobacter metabolipauper. Proteins placed by automatic annotation (unreviewed entries).

Sub-pathway: AMP from ADP
Step 1 of 1: adenylate kinase (EC 2.7.4.3). Genes: adk (ATK78_3152, A0A4R6SUH6)
  AMP + ATP = 2 ADP [RHEA:12973]

Sub-pathway: AMP from adenine
Step 1 of 1: adenine phosphoribosyltransferase (EC 2.4.2.7). Genes: apt (ATK78_3570, A0A4R6STR0)
  AMP + diphosphate = 5-phospho-alpha-D-ribose 1-diphosphate + adenine [RHEA:16609]

Pathway: AMP biosynthesis via salvage pathway (purine metabolism) in Pedobacter metabolipauper.
